Organism: Marinobacter confluentis. Proteins placed by automatic annotation (unreviewed entries).

Sub-pathway: CDP-diacylglycerol from sn-glycerol 3-phosphate
Step 1 of 3: glycerol-3-phosphate 1-O-acyltransferase (EC 2.3.1.15). Genes: plsB (E5Q11_00485, A0A4Z1BM03)
  sn-glycerol 3-phosphate + an acyl-CoA = a 1-acyl-sn-glycero-3-phosphate + CoA [RHEA:15325]
Step 2 of 3: 1-acylglycerol-3-phosphate O-acyltransferase (EC 2.3.1.51). Genes: E5Q11_13990 (A0A4Z1C7R4)
  a 1-acyl-sn-glycero-3-phosphate + an acyl-CoA = a 1,2-diacyl-sn-glycero-3-phosphate + CoA [RHEA:19709]
Step 3 of 3: phosphatidate cytidylyltransferase (EC 2.7.7.41). Genes: E5Q11_05820 (A0A4Z1BE77)
  a 1,2-diacyl-sn-glycero-3-phosphate + CTP + H(+) = a CDP-1,2-diacyl-sn-glycerol + diphosphate [RHEA:16229]

Pathway: CDP-diacylglycerol biosynthesis (phospholipid metabolism) in Marinobacter confluentis.
